One subsystem of 767916.3 (emmamglass/ProbioticsAndWomensHealth), a genome-scale metabolic model of Mycobacterium paraense: 44 reactions and 58 genes.
The model file names no subsystems; reactions are grouped by the subsystem or pathway that their identifiers have in BiGG, VMH, KEGG or MetaCyc, so a group may be only a fragment of its pathway.
Gene identifiers with a prefix, such as mpa:MAP_1119, appear to be sequence matches in KEGG and can belong to other species.

1. CARBPSYN-RXN, EC 6.3.5.5
   H2O + 2 ATP + L-Glutamine + H2CO3 -> Carbamoylphosphate + 2 ADP + Phosphate + L-Glutamate + 2 H+  (cytosol)
   Genes: mpa:MAP_1119 or fsy:FsymDg_3316 or mmm:W7S_16210 or haxi:HAALTHF_04080n

2. ASPCARBTRANS-RXN, EC 2.1.3.2
   L-Aspartate + Carbamoylphosphate -> Phosphate + H+ + N-Carbamoyl-L-aspartate  (cytosol)
   Genes: mpa:MAP_1115

3. Dihydroorotase, EC 3.5.2.3
   N-Carbamoyl-L-aspartate + H+ <-> S-Dihydroorotate + H2O  (cytosol)
   Genes: halp:DOS48_09810 or mshg:MSG_02065

4. (S)-dihydroorotate:quinone oxidoreductase, EC 1.3.5.2
   S-Dihydroorotate + Chinone <-> Orotate + Quinol  (cytosol)
   Genes: mhad:B586_10495

5. OPRT, EC 2.4.2.10
   PPi + H+ + Orotidylic acid <-> Orotate + PRPP  (cytosol)
   Genes: mav:MAV_4790

6. UMP diphosphorylase, EC 2.4.2.9
   Uracil + PRPP -> PPi + H+ + UMP  (cytosol)
   Genes: mnv:MNVI_27510 or mit:OCO_32420

7. Ump Kinase, EC 2.7.4.14, 2.7.4.22, 2.7.4.4
   ATP + H+ + UMP <-> ADP + UDP  (cytosol)
   Genes: mpa:MAP_2946c or mtu:Rv1712

8. Rxnqt-4150, EC 3.1.3.5
   H2O + UMP -> Phosphate + Uridine  (cytosol)
   Genes: bana:BARAN1_0251

9. Cytidine Deaminase, EC 3.5.4.5
   Cytidine + H2O + H+ <-> Uridine + NH3  (cytosol)
   Genes: dau:Daud_2046 or mmi:MMAR_1204

10. 5-Methylcytosine aminohydrolase, EC 3.5.4.1
   5-Methylcytosine + H2O + H+ <-> Thymine + NH3  (cytosol)
   Genes: sfa:Sfla_2548

11. Thymidine:Phosphate Deoxy-Alpha-D-Ribosyltransferase, EC 2.4.2.2, 2.4.2.4
   Thymidine + Phosphate <-> deoxyribose-1-phosphate + Thymine  (cytosol)
   Genes: mav:MAV_4295

12. deoxyuridine:orthophosphate 2-deoxy-D-ribosyltransferase, EC 2.4.2.1, 2.4.2.23, 2.4.2.3
   Deoxyuridine + Phosphate <-> Uracil + deoxyribose-1-phosphate  (cytosol)
   Genes: mpa:MAP_3429 or mav:MAV_4295

13. Uracil,Fmnh2:Oxygen Oxidoreductase (Uracil Hydroxylating, Ring-Opening), EC 1.14.99.46
   O2 + Uracil + FMNH2 -> (2Z)-3-(carbamoylamino)prop-2-eneperoxoic acid + FMN  (cytosol)
   Genes: kra:Krad_3110 or avi:Avi_7126 or psea:WY02_01035 or plul:FOB45_22260

14. (Z)-3-ureidoacrylate-peracid amidohydrolase, EC 3.5.1.-, 3.5.1.110
   H2O + (2Z)-3-(carbamoylamino)prop-2-eneperoxoic acid <-> (2Z)-3-aminoprop-2-eneperoxoic acid + H+ + Carbamate  (cytosol)
   Genes: mchi:AN480_01645 or sen:SACE_1113 or cai:Caci_8742

15. Cytosine aminohydrolase, EC 3.5.4.1
   Cytosine + H2O + H+ -> NH3 + Uracil  (cytosol)
   Genes: sfa:Sfla_2548

16. Ureidoacrylate Amidohydrolase, EC 3.5.1.110
   (2Z)-3-(carbamoylamino)prop-2-enoate + H2O -> (2Z)-3-aminoprop-2-enoate + H+ + Carbamate  (cytosol)
   Genes: mchi:AN480_01645 or sen:SACE_1113 or cai:Caci_8742

17. 3-Hydroxypropionate:Nadp+ Oxidoreductase, EC 1.1.1.-, 1.1.1.298
   Hydracrylic acid + NADP <-> NADPH + H+ + 3-Oxopropanoate  (cytosol)
   Genes: ava:Ava_2888 or ksd:KS2013_198 or euz:DVS28_a2830 or gba:J421_2815

18. ATP:UDP phosphotransferase, EC 2.7.4.6
   ATP + UDP <-> ADP + UTP  (cytosol)
   Genes: mkn:MKAN_05350

19. CTP synthase, EC 6.3.4.2
   H2O + ATP + L-Glutamine + UTP -> ADP + Phosphate + L-Glutamate + CTP + 2 H+  (cytosol)
   Genes: hhm:BN341_18130 or mit:OCO_29140

20. ATP:CDP phosphotransferase, EC 2.7.4.6
   ATP + CDP <-> ADP + CTP  (cytosol)
   Genes: mkn:MKAN_05350

21. CTP aminohydrolase, EC 3.5.4.13
   H2O + CTP + H+ <-> NH3 + UTP  (cytosol)
   Genes: mit:OCO_47340

22. Utp:Ammonia Ligase (Adp-Forming), EC 6.3.4.2
   ATP + NH3 + UTP -> ADP + Phosphate + CTP + 2 H+  (cytosol)
   Genes: hhm:BN341_18130 or mit:OCO_29140

23. Atp:2'-Deoxy-5-Hydroxymethylcytidine-5'-Diphosphate Phosphotransferase, EC 2.7.4.6
   2'-Deoxy-5-hydroxymethylcytidine-5'-diphosphate + ATP <-> 2'-Deoxy-5-hydroxymethylcytidine-5'-triphosphate + ADP  (cytosol)
   Genes: mkn:MKAN_05350

24. ODCase, EC 4.1.1.23
   Orotidylic acid + H+ -> CO2 + UMP  (cytosol)
   Genes: mfj:MFLOJ_11950

25. P1,P4-Bis(5'-Uridyl)-Tetraphosphate Uridylohydrolase, EC 3.6.1.17
   UppppU + H2O -> UTP + H+ + UMP  (cytosol)
   Genes: plh:VT85_16270 or tth:TT_C1859

26. Cytidylate Kinase, EC 2.7.4.14, 2.7.4.25
   ATP + CMP + H+ <-> ADP + CDP  (cytosol)
   Genes: mtu:Rv1712

27. 2'-Deoxycytidine diphosphate:oxidized-thioredoxin 2'-oxidoreductase, EC 1.17.4.1
   CDP + trdrd <-> dCDP + H2O + trdox  (cytosol)
   Genes: mavi:RC58_03400 or mid:MIP_07333 or pzi:CWO85_01355 or mkr:MKOR_38700 or mshg:MSG_01504 or nno:NONO_c67650

28. Dcdp Phosphotransferase, EC 2.7.4.6
   ATP + dCDP <-> dCTP + ADP  (cytosol)
   Genes: mkn:MKAN_05350

29. Dctp Deaminase, EC 3.5.4.13
   H2O + H+ + dCTP <-> NH3 + dUTP  (cytosol)
   Genes: mit:OCO_47340

30. Dutp Pyrophosphatase, EC 3.6.1.19, 3.6.1.23
   dUTP + H2O -> dUMP + PPi + 2 H+  (cytosol)
   Genes: mid:MIP_05151 or mshg:MSG_03631 or mav:MAV_1162 or gct:GC56T3_0826

31. 5,10-Methylenetetrahydrofolate,Nadph:Dump C-Methyltransferase, EC 2.1.1.148
   5-10-Methylenetetrahydrofolate + dUMP + FADH2 <-> dTMP + FAD + Tetrahydrofolate  (cytosol)
   Genes: mtu:Rv2754c

32. Thymidylate Kinase, EC 2.7.4.12, 2.7.4.13, 2.7.4.9
   ATP + H+ + dTMP <-> ADP + dTDP  (cytosol)
   Genes: ace:Acel_1971 or mav:MAV_4210

33. Dtdp Phosphotransferase, EC 2.7.4.6
   ATP + dTDP <-> ADP + TTP  (cytosol)
   Genes: mkn:MKAN_05350

34. 5'-nucleotidase (dTMP), EC 3.1.3.35, 3.1.3.5
   H2O + dTMP -> Phosphate + Thymidine  (cytosol)
   Genes: bana:BARAN1_0251

35. 5,10-Methylenetetrahydrofolate:dUMP C-methyltransferase, EC 2.1.1.45
   5-10-Methylenetetrahydrofolate + dUMP -> dTMP + Dihydrofolate  (cytosol)
   Genes: mav:MAV_3652

36. ATP:dUMP phosphotransferase, EC 2.7.4.4, 2.7.4.9
   ATP + H+ + dUMP <-> ADP + dUDP  (cytosol)
   Genes: ace:Acel_1971 or mav:MAV_4210

37. 2'-Deoxyuridine 5'-diphosphate:oxidized-thioredoxin, EC 1.17.4.1
   UDP + trdrd <-> dUDP + H2O + trdox  (cytosol)
   Genes: mavi:RC58_03400 or mid:MIP_07333 or pzi:CWO85_01355 or mkr:MKOR_38700 or mshg:MSG_01504 or nno:NONO_c67650

38. Dudp Phosphotransferase, EC 2.7.4.6
   ATP + dUDP <-> ADP + dUTP  (cytosol)
   Genes: mkn:MKAN_05350

39. Thioredoxin Reductase (Nadph), EC 1.6.4.5, 1.8.1.9
   NADPH + H+ + trdox <-> NADP + trdrd  (cytosol)
   Genes: mmal:CKJ54_20475 or myn:MyAD_13165 or mche:BB28_13670 or mid:MIP_04677 or als:DJ013_09875 or mmi:MMAR_2641 or mcz:BN45_110291

40. 5'-Nucleotidase (Dump), EC 3.1.3.5
   H2O + dUMP -> Phosphate + Deoxyuridine  (cytosol)
   Genes: bana:BARAN1_0251

41. Deoxycytidine aminohydrolase, EC 3.5.4.14, 3.5.4.5
   Deoxycytidine + H2O + H+ <-> NH3 + Deoxyuridine  (cytosol)
   Genes: dau:Daud_2046 or mmi:MMAR_1204

42. Cytidylate Kinase, EC 2.7.4.14, 2.7.4.25
   dCMP + ATP + H+ <-> ADP + dCDP  (cytosol)
   Genes: mtu:Rv1712

43. 5'-Nucleotidase (Dcmp), EC 3.1.3.-, 3.1.3.5
   H2O + dCMP -> Phosphate + Deoxycytidine  (cytosol)
   Genes: bana:BARAN1_0251

44. Cytidine-5'-Monophosphate Phosphohydrolase, EC 3.1.3.5, 3.1.3.91
   H2O + CMP -> Phosphate + Cytidine  (cytosol)
   Genes: bana:BARAN1_0251

Genes: mpa:MAP_3429, mav:MAV_4295, mpa:MAP_1119, fsy:FsymDg_3316, mmm:W7S_16210, haxi:HAALTHF_04080n, mavi:RC58_03400, mid:MIP_07333, pzi:CWO85_01355, mkr:MKOR_38700, mshg:MSG_01504, nno:NONO_c67650, kra:Krad_3110, avi:Avi_7126, psea:WY02_01035, plul:FOB45_22260, halp:DOS48_09810, mshg:MSG_02065, sfa:Sfla_2548, mchi:AN480_01645, sen:SACE_1113, cai:Caci_8742, mmal:CKJ54_20475, myn:MyAD_13165, mche:BB28_13670, mid:MIP_04677, als:DJ013_09875, mmi:MMAR_2641, mcz:BN45_110291, dau:Daud_2046, mmi:MMAR_1204, mid:MIP_05151, mshg:MSG_03631, mav:MAV_1162, gct:GC56T3_0826, ava:Ava_2888, ksd:KS2013_198, euz:DVS28_a2830, gba:J421_2815, hhm:BN341_18130, mit:OCO_29140, mtu:Rv2754c, mkn:MKAN_05350, mpa:MAP_2946c, mtu:Rv1712, mav:MAV_3652, mit:OCO_47340, mfj:MFLOJ_11950, ace:Acel_1971, mav:MAV_4210, mav:MAV_4790, mhad:B586_10495, mnv:MNVI_27510, mit:OCO_32420, plh:VT85_16270, tth:TT_C1859, mpa:MAP_1115, bana:BARAN1_0251

Subsystem: Pyrimidine metabolism